Organism: Nocardiopsis dassonvillei subsp. dassonvillei DSM 43111. Proteins placed by automatic annotation (unreviewed entries).

Member: phosphoenolpyruvate guanylyltransferase (EC 2.7.7.105). Genes: fbiD (Ndas_0188, D7AU80)
  phosphoenolpyruvate + GTP + H(+) = enolpyruvoyl-2-diphospho-5'-guanosine + diphosphate [RHEA:30519]

Pathway: coenzyme F420 biosynthesis (cofactor biosynthesis) in Nocardiopsis dassonvillei subsp. dassonvillei DSM 43111.
